Tetrahydrofolate biosynthesis in Phenylobacterium hankyongense

Class: Cofactor biosynthesis. Proteins placed by automatic annotation (unreviewed entries).

Sub-pathway: 2-amino-4-hydroxy-6-hydroxymethyl-7,8-dihydropteridine diphosphate from 7,8-dihydroneopterin triphosphate
Step 3 of 4: dihydroneopterin aldolase (EC 4.1.2.25). Genes: folB (DJ021_10210, A0A328B5W8)
  7,8-dihydroneopterin = 6-hydroxymethyl-7,8-dihydropterin + glycolaldehyde [RHEA:10540]

Sub-pathway: 7,8-dihydrofolate from 2-amino-4-hydroxy-6-hydroxymethyl-7,8-dihydropteridine diphosphate and 4-aminobenzoate
Step 2 of 2: tetrahydrofolate synthase (EC 6.3.2.17); dihydrofolate synthase (EC 6.3.2.12). Genes: DJ021_07615 (A0A328B3E1)
  (6S)-5,6,7,8-tetrahydrofolyl-(gamma-L-Glu)(n) + L-glutamate + ATP = (6S)-5,6,7,8-tetrahydrofolyl-(gamma-L-Glu)(n+1) + ADP + phosphate + H(+) [RHEA:10580]
  7,8-dihydropteroate + L-glutamate + ATP = 7,8-dihydrofolate + ADP + phosphate + H(+) [RHEA:23584]
  (6R)-5,10-methylenetetrahydrofolyl-(gamma-L-Glu)(n) + L-glutamate + ATP = (6R)-5,10-methylenetetrahydrofolyl-(gamma-L-Glu)(n+1) + ADP + phosphate + H(+) [RHEA:51912]
  10-formyltetrahydrofolyl-(gamma-L-Glu)(n) + L-glutamate + ATP = 10-formyltetrahydrofolyl-(gamma-L-Glu)(n+1) + ADP + phosphate + H(+) [RHEA:51904]

Sub-pathway: 5,6,7,8-tetrahydrofolate from 7,8-dihydrofolate
Step 1 of 1: dihydrofolate reductase (EC 1.5.1.3). Genes: DJ021_02190 (A0A328AU70)
  (6S)-5,6,7,8-tetrahydrofolate + NADP(+) = 7,8-dihydrofolate + NADPH + H(+) [RHEA:15009]

Not placed at a step:
Other members. Genes: folK (DJ021_17625, A0A328B210)
